Organism: Streptomyces mutabilis. Proteins placed by automatic annotation (unreviewed entries).

Sub-pathway: pyridoxine 5'-phosphate from D-erythrose 4-phosphate
Step 3 of 5: phosphoserine transaminase (EC 2.6.1.52). Genes: serC (FM21_27790, A0A086N076)
  O-phospho-L-serine + 2-oxoglutarate = 3-phosphooxypyruvate + L-glutamate [RHEA:14329]
  4-(phosphooxy)-L-threonine + 2-oxoglutarate = (R)-3-hydroxy-2-oxo-4-phosphooxybutanoate + L-glutamate [RHEA:16573]

Pathway: pyridoxine 5'-phosphate biosynthesis (cofactor biosynthesis) in Streptomyces mutabilis.
